Gut microbiome atlas model msp_0395, a genome-scale metabolic model of Brachyspira sp. CAG:700 (metagenomic species pangenome msp_0395): subsystems with one or two reactions
The model file names no subsystems; reactions are grouped by the subsystem or pathway that their identifiers have in BiGG, VMH, KEGG or MetaCyc, so a group may be only a fragment of its pathway.

(aminomethyl)phosphonate degradation
1. Pyrophosphate phosphohydrolase (rxn00001), EC 3.6.1.1
   H2O + PPi → 2 Phosphate + 2 H+  (cytosol)

superoxide radicals degradation
1. Superoxide:superoxide oxidoreductase (rxn00206), EC 1.15.1.1
   2 O2- → O2 + H2O2  (cytosol)

glucose and glucose-1-phosphate degradation
1. D-Glucose-1-phosphate phosphohydrolase (rxn00221), EC 3.1.3.10
   H2O + Glucose-1-phosphate → Phosphate + D-Glucose + H+  (cytosol)

D-Alanine metabolism
1. L-Alanine racemase (rxn00283), EC 5.1.1.1
   L-Alanine ⇌ D-Alanine  (cytosol)
2. D-AlanineD-Alanine ligase (ADP-forming) (rxn00851), EC 6.3.2.4
   ATP + 2 D-Alanine → ADP + Phosphate + H+ + Ala-Ala  (cytosol)

S-methyl-5-thio-alpha-D-ribose 1-phosphate degradation II
1. O-Acetyl-L-homoserine acetate-lyase (adding methanethiol) (rxn00453), EC 2.5.1.49, 4.2.99.10
   MTTL + O-Acetyl-L-homoserine → Acetate + L-Methionine + H+  (cytosol)

Steroid biosynthesis
1. Farnesyl-diphosphate:farnesyl-diphosphate farnesyltransferase (rxn00498), EC 2.5.1.21
   2 Farnesyldiphosphate → PPi + Presqualene diphosphate  (cytosol)
2. Presqualene diphosphate:farnesyl-diphosphate farnesyltransferase (rxn02062), EC 2.5.1.21
   NADPH + H+ + Presqualene diphosphate → NADP + PPi + Supraene  (cytosol)

glycerol degradation V
1. Phosphoenolpyruvate:glycerone phosphotransferase (rxn00745), EC 2.7.1.121
   Phosphoenolpyruvate + Glycerone → Pyruvate + Glycerone-phosphate  (cytosol)

choline-O-sulfate degradation
1. Choline sulfate sulfohydrolase (rxn00756), EC 3.1.6.6
   H2O + Choline sulfate → Sulfate + H+ + Choline  (cytosol)

Carbon fixation in photosynthetic organisms
1. D-Fructose 6-phosphate:D-glyceraldehyde-3-phosphate glycolaldehyde (rxn00785), EC 2.2.1.1
   D-fructose-6-phosphate + Glyceraldehyde3-phosphate ⇌ D-Xylulose5-phosphate + D-Erythrose4-phosphate  (cytosol)
2. Sedoheptulose 1,7-bisphosphate D-glyceraldehyde-3-phosphate-lyase (rxn01334), EC 4.1.2.13
   Sedoheptulose 1,7-bisphosphate ⇌ Glycerone-phosphate + D-Erythrose4-phosphate  (cytosol)

Biotin metabolism
1. Biotin:CoA ligase (AMP-forming) (rxn00792), EC 6.2.1.11, 6.3.4.9, 6.3.4.10, 6.3.4.11, 6.3.4.15
   PPi + Biotinyl-5-AMP → ATP + H+ + BIOT  (cytosol)
2. Biotinyl-5'-AMP:apo-[carboxylase] ligase (AMP-forming) (rxn06864), EC 6.3.4.9, 6.3.4.10, 6.3.4.11, 6.3.4.15
   Biotinyl-5-AMP + Apo-[carboxylase] → AMP + Holo-[carboxylase]  (cytosol)

Fatty acid elongation
1. Acetyl-CoA:acetyl-CoA C-acetyltransferase (rxn00874), EC 2.3.1.9, 2.3.1.16
   CoA + 3-Oxohexanoyl-CoA → Acetyl-CoA + Butyryl-CoA  (cytosol)

superpathway of (Kdo)2-lipid A biosynthesis
1. D-Arabinose-5-phosphate ketol-isomerase (rxn01117), EC 5.3.1.13
   D-Arabinose5-phosphate ⇌ D-Ribulose5-phosphate  (cytosol)

succinoglycan biosynthesis
1. UDP galactose:undecaprenyl-phosphate galactose phosphotransferase (rxn01119), EC 2.7.8.6
   UDP-galactose + Undecaprenylphosphate ⇌ UMP + alpha-D-Galactosyl-diphosphoundecaprenol  (cytosol)

D-arabinose degradation II
1. D-Arabinose ketol-isomerase (rxn01152), EC 5.3.1.3
   D-Arabinose ⇌ D-Ribulose  (cytosol)

sedoheptulose bisphosphate bypass
1. ATP:Sedoheptulose 7-phosphate 1-phosphotransferase (rxn01343), EC 2.7.1.11
   ATP + Sedoheptulose7-phosphate → ADP + Sedoheptulose 1,7-bisphosphate  (cytosol)

Valine, leucine and isoleucine degradation
1. Propanoyl-CoA:carbon-dioxide ligase (ADP-forming) (rxn01355), EC 6.4.1.3
   ATP + Propionyl-CoA + H2CO3 → ADP + Phosphate + H+ + D-methylmalonyl-CoA  (cytosol)
2. 3-Methylbutanoyl-CoA:(acceptor) 2,3-oxidoreductase (rxn02866), EC 1.3.99.3, 1.3.99.10
   FADH2 + Dimethylacryloyl-CoA → FAD + Isovaleryl-CoA  (cytosol)

L-lysine biosynthesis I
1. L-Aspartate-4-semialdehyde hydro-lyase (adding pyruvate and (rxn01644), EC 4.2.1.52
   Pyruvate + L-Aspartate4-semialdehyde → 2 H2O + H+ + Dihydrodipicolinate  (cytosol)

glycocholate metabolism (bacteria)
1. 3alpha,7alpha,12alpha-Trihydroxy-5beta-cholanate:NAD+ (rxn02012), EC 1.1.1.159
   NADH + H+ + 3alpha,12alpha-Dihydroxy-7-oxo-5beta-cholanate → NAD + Cholate  (cytosol)

Penicillin and cephalosporin biosynthesis
1. Cephalosporin-C acetylhdrolase (rxn02196), EC 3.1.1.41
   H2O + Cephalosporin C → Acetate + H+ + Deacetylcephalosporin C  (cytosol)

methylglyoxal degradation VI
1. (R)-Propane-1,2-diol:NAD+ oxidoreductase (rxn02209), EC 1.1.1.77
   NADH + H+ + D-Lactaldehyde → NAD + (R)-1,2-Propanediol  (cytosol)

L-cysteine degradation III
1. 3-mercaptopyruvate:cyanide sulfurtransferase (rxn02230), EC 2.8.1.2
   HCN + Mercaptopyruvate ⇌ Pyruvate + H+ + Thiocyanate  (cytosol)

superpathway of seleno-compound metabolism
1. O3-Acetyl-L-serine acetate-lyase (adding hydrogen sulfide) (rxn02571), EC 2.5.1.47
   O-Acetyl-L-serine + Selenide ⇌ Acetate + H+ + Selenocysteine  (cytosol)

arachidonate metabolites biosynthesis
1. (5-Glutamyl)-peptide:amino-acid 5-glutamyltransferase (rxn02727), EC 2.3.2.2
   H2O + Leukotriene C4 ⇌ L-Glutamate + LTD4  (cytosol)

D-Arginine and D-ornithine metabolism
1. D-threo-2,4-diaminopentanoate:NADP+ oxidoreductase(phosphorylating) (rxn02931), EC 1.2.1.12, 1.4.1.12
   H2O + NADP + 2,4-Diaminopentanoate ⇌ NADPH + NH3 + H+ + 2-Amino-4-oxopentanoate  (cytosol)

lactose degradation II
1. 3-Ketolactose galactohydrolase (rxn03273), EC 3.2.1.23
   H2O + 3-Ketolactose → beta-D-Glucose + 3-Keto-beta-D-galactose  (cytosol)

Caprolactam degradation
1. 6-Hydroxyhexanoate:NADP+ oxidoreductase (rxn03546), EC 1.1.1.2
   NADPH + H+ + 6-Oxohexanoate → NADP + 6-Hydroxyhexanoate  (cytosol)

poly(ribitol phosphate) wall teichoic acid biosynthesis I (B. subtilis)
1. UDP-N-acetyl-D-mannosamine:N-acetyl-beta-D- (rxn03852), EC 2.4.1.187
   UDP-N-acetyl-D-mannosamine + Undecaprenyl diphospho N-acetyl-glucosamine ⇌ UDP + N-Acetyl-beta-D-mannosaminyl-1,4-N-acetyl-D- glucosaminyldiphosphoundecaprenol  (cytosol)

acetyl-CoA fermentation to butanoate II
1. (S)-3-Hydroxybutanoyl-CoA:NADP+ oxidoreductase (rxn03861), EC 1.1.1.157
   NADPH + H+ + Acetoacetyl-CoA → NADP + 3-Hydroxybutanoyl-CoA  (cytosol)

Butirosin and neomycin biosynthesis
1. FMNH2:NAD+ oxidoreductase (rxn03974), EC 1.5.1.29
   NADH + FMN + H+ → NAD + FMNH2  (cytosol)
2. FMNH2:NADP+ oxidoreductase (rxn03975), EC 1.5.1.29
   NADPH + FMN + H+ → NADP + FMNH2  (cytosol)

superpathway of ergosterol biosynthesis I
1. Squalene synthase (rxn04147), EC 2.5.1.21
   NADPH + H+ + 2 Farnesyldiphosphate → NADP + 2 PPi + Supraene  (cytosol)

Biosynthesis of ansamycins
1. sedoheptulose-7-phosphate:D-glyceraldehyde-3-phosphate (rxn04443), EC 2.2.1.1
   ribose-5-phosphate + Aminofructose 6-phosphate → Sedoheptulose7-phosphate + Iminoerythrose 4-phosphate  (cytosol)

Biosynthesis of vancomycin group antibiotics
1. rxn04476
   S-Adenosyl-L-methionine + dTDP-3-amino-2,3,6-trideoxy-D-threo-hexopyranos-4-ulose → S-Adenosyl-homocysteine + H+ + dTDP-3-amino-2,3,6-trideoxy-C-methyl-D-erythro-hexopyranos-4-ulose  (cytosol)
2. rxn04482
   FMN + (S)-4-Hydroxymandelate → FMNH2 + 4-Hydroxybenzoylformate  (cytosol)

Bisphenol degradation
1. aryl-ester hydrolase (rxn04702), EC 3.1.1.2
   Acetate + Quinol → H2O + 4-Hydroxyphenylacetate  (cytosol)

Naphthalene degradation
1. alcohol:NAD+ oxidoreductase (rxn04726), EC 1.1.1.1
   NADH + H+ + 1-Naphthaldehyde → NAD + 1-Naphthalenemethanol  (cytosol)
2. alcohol:NAD+ oxidoreductase (rxn04736), EC 1.1.1.1
   NADH + H+ + 2-Naphthaldehyde → NAD + (2-Naphthyl)methanol  (cytosol)

colanic acid building blocks biosynthesis
1. rxn04865, EC 1.1.1.271
   GDP-4-dehydro-D-rhamnose ⇌ GDP-4-keto-6-L-deoxygalactose  (cytosol)

adenosylcobalamin biosynthesis II (aerobic)
1. S-adenosyl-L-methionine:precorrin-1 C-methyltransferase (rxn05006), EC 2.1.1.107
   S-Adenosyl-homocysteine + H+ + Precorrin 2 → S-Adenosyl-L-methionine + Precorrin 1  (cytosol)
2. S-adenosyl-L-methionine:uroporphyrinogen-III C-methyltransferase (rxn05005), EC 2.1.1.107
   S-Adenosyl-homocysteine + H+ + Precorrin 1 → S-Adenosyl-L-methionine + UroporphyrinogenIII  (cytosol)

long-chain fatty acid activation
1. fatty-acid--CoA ligase (tetradecanoate) (rxn05736), EC 6.2.1.3
   ATP + CoA + H+ + Myristic acid → PPi + AMP + Myristoyl-CoA  (cytosol)

hydrogen oxidation II (aerobic, NAD)
1. Hydrogen:NAD+ oxidoreductase (rxn05887), EC 1.12.1.2
   NAD + H2 → NADH + H+  (cytosol)

N-Glycan biosynthesis
1. GDPmannose:dolichyl-phosphate O-beta-D-mannosyltransferase (rxn05918), EC 2.4.1.83
   GDP-mannose + Dolichyl phosphate ⇌ GDP + Dolichyl phosphate D-mannose  (cytosol)

Ether lipid metabolism
1. Acetyl-CoA:1-alkyl-sn-glycero-3-phosphate 2-O-acetyltransferase (rxn06664), EC 2.3.1.51
   Acyl-CoA + 1-Alkyl-sn-glycero-3-phosphate → CoA + 2-Acyl-1-alkyl-sn-glycero-3-phosphate  (cytosol)

Glycosphingolipid biosynthesis - ganglio series
1. N-Acetyl-D-galactosaminyl-(N-acetylneuraminyl)-D-galactosyl-D- (rxn06737), EC 3.2.1.52
   H2O + GM2 → N-Acetyl-D-chondrosamine + GM3  (cytosol)

hydrogen oxidation III (anaerobic, NADP)
1. hydrogen:NADP+ oxidoreductase (rxn07200), EC 1.12.1.2
   NADP + H2 → NADPH + H+  (cytosol)

UREA CYCLE
1. rxn07456, EC 6.3.5.5
   2 ATP + NH3 + H2CO3 → 2 ADP + Phosphate + H+ + Carbamoylphosphate  (cytosol)

vancomycin resistance I
1. D-Ala-D-Ala dipeptidase (rxn07466), EC 3.4.13.22, 3.4.17.14
   H2O + Ala-Ala ⇌ 2 D-Alanine  (cytosol)

Ascorbate and aldarate metabolism
1. rxn07486, EC 2.7.1.69
   L-Ascorbate + H+ + Protein N-pros-phosphohistidine → Protein histidine + L-Ascorbate 6-phosphate  (cytosol)
2. rxn07489, EC 3.1.3.-
   H2O + L-Galactose 1-phosphate → Phosphate + H+ + L-Galactose  (cytosol)

Biosynthesis of unsaturated fatty acids
1. rxn07573, EC 1.1.1.-
   NADPH + H+ + 3-Oxostearoyl-CoA → NADP + 3-Hydroxystearoyl-CoA  (cytosol)

superpathway of fatty acid biosynthesis II (plant)
1. enoyl-[acyl-carrier-protein] reductase (NADH) (n-C16:0) (rxn08392), EC 1.3.1.9
   NADH + H+ + (2E)-Hexadecenoyl-[acp] → NAD + Palmitoyl-ACP  (cytosol)

superpathway of branched chain amino acid biosynthesis
1. ketol-acid reductoisomerase (2-Acetolactate) (rxn08764), EC 1.1.1.86
   NADPH + H+ + 2-Aceto-2-hydroxybutanoate → NADP + 2,3-Dihydroxy-3-methylvalerate  (cytosol)

superpathway of phospholipid biosynthesis I (bacteria)
1. stearoyl-glycerol-3-phosphate O-acyltransferase (rxn10204), EC 2.3.1.15
   Glycerol-3-phosphate + strcoa → CoA + 1-octadecanoyl-sn-glycerol 3-phosphate  (cytosol)

Drug metabolism - cytochrome P450
1. tamoxifen,NADPH:oxygen oxidoreductase (N-oxide-forming) (rxn11794), EC 1.14.13.8
   NADPH + O2 + Tamoxifen → H2O + NADP + Tamoxifen N-oxide  (cytosol)

Phosphonate and phosphinate metabolism
1. acetyl-CoA:demethylphosphinothricin N-acetyltransferase (rxn14043), EC 2.3.1.-, 2.3.1.183
   Acetyl-CoA + Demethylphosphinothricin ⇌ CoA + N-Adpt  (cytosol)

sulfide oxidation III (persulfide dioxygenase)
1. S-sulfanylglutathione:oxygen oxidoreductase (rxn14050), EC 1.13.11.18
   H2O + O2 + S-Sulfanylglutathione → GSH + Sulfite  (cytosol)

ketogluconate metabolism
1. 2-dehydro-L-idonate:NADP+ 5-oxidoreductase (rxn14063), EC 1.1.1.274
   NADP + L-Sorbosonate ⇌ NADPH + H+ + 2,5-diketo-D-gluconate  (cytosol)

ATP biosynthesis
1. ATP synthase (four protons for one ATP) (periplasm) (rxn08173), EC 3.6.3.14, 7.1.2.2
   ADP [cytosol] + Phosphate [cytosol] + 4 H+ [extracellularC] → H2O [cytosol] + ATP [cytosol] + 3 H+ [cytosol]

L-leucine degradation I
1. 4-Methyl-2-oxopentanoate:NAD+ oxidoreductase (rxn01207_1), EC 1.2.1.25
   ADP + Phosphate + Isovaleryl-CoA → ATP + CoA + Isovaleric acid  (cytosol)